(R,R)-butane-2,3-diol biosynthesis in Salibacter halophilus

Class: Polyol metabolism. Proteins placed by automatic annotation (unreviewed entries).

Other members. Genes: F3059_05030 (A0A6N6M7V0)
